Organism: Stenotrophomonas beteli. Proteins placed by automatic annotation (unreviewed entries).

Member: long-chain-acyl-CoA dehydrogenase (EC 1.3.8.8); medium-chain acyl-CoA dehydrogenase (EC 1.3.8.7). Genes: fadE (ARC23_13570, A0A0R0AXN2)
  a long-chain 2,3-saturated fatty acyl-CoA + oxidized [electron-transfer flavoprotein] + H(+) = a long-chain (2E)-enoyl-CoA + reduced [electron-transfer flavoprotein] [RHEA:17721]
  a medium-chain 2,3-saturated fatty acyl-CoA + oxidized [electron-transfer flavoprotein] + H(+) = a medium-chain (2E)-enoyl-CoA + reduced [electron-transfer flavoprotein] [RHEA:14477]
Member: 3-hydroxyacyl-CoA dehydrogenase (EC 1.1.1.35). Genes: ARC23_17930 (A0A0R0AS82), ARC23_19045 (A0A0R0B3I3)
  a (3S)-3-hydroxyacyl-CoA + NAD(+) = a 3-oxoacyl-CoA + NADH + H(+) [RHEA:22432]

Pathway: fatty acid beta-oxidation (lipid metabolism) in Stenotrophomonas beteli.
